Coenzyme F0 biosynthesis in Mycolicibacterium celeriflavum

Class: Cofactor biosynthesis. Proteins placed by automatic annotation (unreviewed entries).

Member: 5-amino-6-(D-ribitylamino)uracil--L-tyrosine 4-hydroxyphenyl transferase (EC 2.5.1.147); 7,8-didemethyl-8-hydroxy-5-deazariboflavin synthase (EC 4.3.1.32). Genes: fbiC (MCEL_45020, A0A1X0BW41)
  5-amino-6-(D-ribitylamino)uracil + L-tyrosine + S-adenosyl-L-methionine = 5-amino-5-(4-hydroxybenzyl)-6-(D-ribitylimino)-5,6-dihydrouracil + 2-iminoacetate + 5'-deoxyadenosine + L-methionine + H(+) [RHEA:55200]
  5-amino-5-(4-hydroxybenzyl)-6-(D-ribitylimino)-5,6-dihydrouracil + S-adenosyl-L-methionine = 7,8-didemethyl-8-hydroxy-5-deazariboflavin + 5'-deoxyadenosine + L-methionine + NH4(+) + H(+) [RHEA:55204]
